A KEGG organism pathway
Organism: Equus przewalskii (Przewalski's horse) (Eukaryotes > Animals > Mammals > Perissodactyla)
Projected from a reference pathway through KEGG orthologs, so not all of it need apply to this organism.

[Reaction sequence 1 (genes listed for only part of it)]
Step 1: L-Methionine => S-Adenosyl-L-methionine. Orthophosphate + Diphosphate + S-Adenosyl-L-methionine <=> ATP + L-Methionine + H2O (R00177, EC 2.5.1.6). Catalysed by S-adenosylmethionine synthetase: MAT2A (103548262), MAT1A (103567058), MAT2B (103563564).
Step 2: S-Adenosyl-L-methionine => S-Adenosylmethioninamine. S-Adenosyl-L-methionine + H+ <=> S-Adenosylmethioninamine + CO2 (R00178, EC 4.1.1.50). Catalysed by S-adenosylmethionine decarboxylase: AMD1 (103551722), 103566296.
Step 3: S-Adenosylmethioninamine => 5'-Methylthioadenosine. S-Adenosylmethioninamine + Putrescine <=> 5'-Methylthioadenosine + Spermidine (R01920, EC 2.5.1.16). Catalysed by spermidine synthase: SRM (103552251).
Step 4: 5'-Methylthioadenosine => 5-Methylthio-D-ribose. Reaction R01401. No gene is listed for this step.
Step 5: 5-Methylthio-D-ribose => S-Methyl-5-thio-D-ribose 1-phosphate. Reaction R04143. No gene is listed for this step.
  Alternative to steps 4-5: 5'-Methylthioadenosine => S-Methyl-5-thio-D-ribose 1-phosphate. 5'-Methylthioadenosine + Orthophosphate <=> Adenine + S-Methyl-5-thio-D-ribose 1-phosphate (R01402, EC 2.4.2.28). Catalysed by 5'-methylthioadenosine phosphorylase: MTAP (103543644), 103544582, 103558799; purine-nucleoside/S-methyl-5'-thioadenosine phosphorylase / adenosine deaminase: LACC1 (103562786).
Step 6: S-Methyl-5-thio-D-ribose 1-phosphate <=> S-Methyl-5-thio-D-ribulose 1-phosphate (R04420, EC 5.3.1.23). Catalysed by methylthioribose-1-phosphate isomerase: MRI1 (103541017).
Step 7: S-Methyl-5-thio-D-ribulose 1-phosphate => 2,3-Diketo-5-methylthiopentyl-1-phosphate. S-Methyl-5-thio-D-ribulose 1-phosphate <=> 2,3-Diketo-5-methylthiopentyl-1-phosphate + H2O (R07392, EC 4.2.1.109). Catalysed by methylthioribulose-1-phosphate dehydratase: APIP (103564241).
Step 8: 2,3-Diketo-5-methylthiopentyl-1-phosphate => 2-Hydroxy-3-keto-5-methylthiopentenyl-1-phosphate. Reaction R07393. No gene is listed for this step.
Step 9: 2-Hydroxy-3-keto-5-methylthiopentenyl-1-phosphate => 1,2-Dihydroxy-5-(methylthio)pent-1-en-3-one. Reaction R07394. No gene is listed for this step.
  Alternative to steps 8-9: 2,3-Diketo-5-methylthiopentyl-1-phosphate => 1,2-Dihydroxy-5-(methylthio)pent-1-en-3-one. 2,3-Diketo-5-methylthiopentyl-1-phosphate + H2O <=> 1,2-Dihydroxy-5-(methylthio)pent-1-en-3-one + Orthophosphate (R07395, EC 3.1.3.77). Catalysed by enolase-phosphatase E1: ENOPH1 (103554636).
Step 10: 1,2-Dihydroxy-5-(methylthio)pent-1-en-3-one => 4-Methylthio-2-oxobutanoic acid. 1,2-Dihydroxy-5-(methylthio)pent-1-en-3-one + Oxygen <=> 4-Methylthio-2-oxobutanoic acid + Formate (R07364, EC 1.13.11.54). Catalysed by 1,2-dihydroxy-3-keto-5-methylthiopentene dioxygenase: ADI1 (103567840).
Step 11: 4-Methylthio-2-oxobutanoic acid => L-Methionine. 4-Methylthio-2-oxobutanoic acid + L-Glutamate <=> L-Methionine + 2-Oxoglutarate (R07396, EC 2.6.1.5). Catalysed by tyrosine aminotransferase: TAT (103551742).

[Reaction sequence 2]
Step 1: L-Methionine => S-Adenosyl-L-methionine. Reaction R00177 (MAT2A, MAT1A, MAT2B), as in step 1 of reaction sequence 1.
Step 2: S-Adenosyl-L-methionine => S-Adenosyl-L-homocysteine. S-Adenosyl-L-methionine + DNA cytosine <=> S-Adenosyl-L-homocysteine + 5-Methylcytosine in DNA (R04858, EC 2.1.1.37). Catalysed by DNA (cytosine-5)-methyltransferase 1: DNMT1 (103558083); DNA (cytosine-5)-methyltransferase 3: DNMT3A (103547819).
Step 3: S-Adenosyl-L-homocysteine => L-Homocysteine. S-Adenosyl-L-homocysteine + H2O <=> Adenosine + L-Homocysteine (R00192, EC 3.13.2.1). Catalysed by adenosylhomocysteinase: AHCYL2 (103546500), AHCYL1 (103557527), 103542298.
Step 4: L-Serine + L-Homocysteine => L-Cystathionine. L-Serine + L-Homocysteine <=> L-Cystathionine + H2O (R01290, EC 4.2.1.22). Catalysed by cystathionine beta-synthase: 103559035.

[Further reactions]
  L-Cystathionine => L-Homocysteine. L-Cystathionine + H2O <=> L-Homocysteine + Ammonia + Pyruvate (R01286, EC 4.4.1.13). Catalysed by kynurenine---oxoglutarate transaminase / cysteine-S-conjugate beta-lyase / glutamine---phenylpyruvate transaminase: KYAT3 (103557170), KYAT1 (103550870).
  L-Homocysteine => L-Methionine. 5-Methyltetrahydrofolate + L-Homocysteine <=> Tetrahydrofolate + L-Methionine (R00946, EC 2.1.1.13). Catalysed by 5-methyltetrahydrofolate--homocysteine methyltransferase: MTR (103556679).
  L-Cystathionine <=> L-Cysteine. L-Cystathionine + H2O <=> L-Cysteine + Ammonia + 2-Oxobutanoate (R01001, EC 4.4.1.1). Catalysed by cystathionine gamma-lyase: CTH (103543160).
  4-Methylthio-2-oxobutanoic acid => L-Methionine. L-Methionine + H2O + Oxygen <=> 4-Methylthio-2-oxobutanoic acid + Ammonia + Hydrogen peroxide (R00648, EC 1.4.3.2). Catalysed by L-amino-acid oxidase: 103563233, IL4I1 (103558296), 103567078.
  S-Adenosylmethioninamine => 5'-Methylthioadenosine. S-Adenosylmethioninamine + Spermidine <=> 5'-Methylthioadenosine + Spermine (R02869, EC 2.5.1.22). Catalysed by spermine synthase: SMS (103566846).
  1,2-Dihydroxy-5-(methylthio)pent-1-en-3-one => 3-(Methylthio)propanoate. 1,2-Dihydroxy-5-(methylthio)pent-1-en-3-one + Oxygen <=> 3-(Methylthio)propanoate + Formate + CO (R07363, EC 1.13.11.53). Catalysed by 1,2-dihydroxy-3-keto-5-methylthiopentene dioxygenase: ADI1.
  L-Homocysteine => L-Methionine. Betaine + L-Homocysteine <=> N,N-Dimethylglycine + L-Methionine (R02821, EC 2.1.1.5). Catalysed by betaine-homocysteine S-methyltransferase: BHMT (103548663).
  L-Homocysteine => L-Methionine. S-Methyl-L-methionine + L-Homocysteine <=> 2 L-Methionine (R11063, EC 2.1.1.10). Catalysed by homocysteine S-methyltransferase: BHMT2 (103548669).
  2-Oxobutanoate <=> (S)-2-Aminobutanoate. (S)-2-Aminobutanoate + 2-Oxoglutarate <=> 2-Oxobutanoate + L-Glutamate (R10991, EC 2.6.1.42). Catalysed by branched-chain amino acid aminotransferase: BCAT1 (103546633), BCAT2 (103553318), BCAT1 (103557048).
  (S)-2-Aminobutanoate => gamma-L-Glutamyl-L-2-aminobutyrate. ATP + L-Glutamate + (S)-2-Aminobutanoate <=> ADP + Orthophosphate + gamma-L-Glutamyl-L-2-aminobutyrate (R10993, EC 6.3.2.2). Catalysed by glutamate---cysteine ligase catalytic subunit: GCLC (103553259); glutamate---cysteine ligase regulatory subunit: GCLM (103565673).
  gamma-L-Glutamyl-L-2-aminobutyrate => Ophthalmate. ATP + gamma-L-Glutamyl-L-2-aminobutyrate + Glycine <=> ADP + Orthophosphate + Ophthalmate (R10994, EC 6.3.2.3). Catalysed by glutathione synthase: GSS (103553787).
  2-Oxobutanoate <=> (S)-2-Aminobutanoate. L-Alanine + 2-Oxobutanoate <=> Pyruvate + (S)-2-Aminobutanoate (R10992, EC 2.6.1.44). Catalysed by alanine-glyoxylate transaminase / (R)-3-amino-2-methylpropionate-pyruvate transaminase: AGXT2 (103545309).
  L-Cysteine <=> Pyruvate. L-Cysteine + H2O <=> Hydrogen sulfide + Pyruvate + Ammonia (R00782, EC 4.4.1.1, 4.4.1.13). Catalysed by kynurenine---oxoglutarate transaminase / cysteine-S-conjugate beta-lyase / glutamine---phenylpyruvate transaminase: KYAT3, KYAT1; cystathionine gamma-lyase: CTH.
  L-Cysteine => 3-Sulfino-L-alanine. L-Cysteine + Oxygen <=> 3-Sulfino-L-alanine (R00893, EC 1.13.11.20). Catalysed by cysteine dioxygenase: CDO1 (103546968).
  3-Sulfino-L-alanine => 3-Sulfinylpyruvate. 3-Sulfino-L-alanine + 2-Oxoglutarate <=> 3-Sulfinylpyruvate + L-Glutamate (R02619, EC 2.6.1.1). Catalysed by aspartate aminotransferase, cytoplasmic: GOT1 (103557881), GOT1L1 (103567292); aspartate aminotransferase, mitochondrial: GOT2 (103548356).
  Mercaptopyruvate => 3-Mercaptolactate. 3-Mercaptolactate + NAD+ <=> Mercaptopyruvate + NADH + H+ (R03104, EC 1.1.1.27). Catalysed by L-lactate dehydrogenase: LDHAL6B (103549313), 103563569, LDHB (103554935), LDHA (103565604), LDHC (103565605).
  Mercaptopyruvate => Pyruvate. Mercaptopyruvate + Thioredoxin <=> Hydrogen sulfide + Pyruvate + Thioredoxin disulfide (R03105, EC 2.8.1.2). Catalysed by thiosulfate/3-mercaptopyruvate sulfurtransferase: TST (103540965), MPST (103540969).
  L-Cysteine <=> Mercaptopyruvate. L-Cysteine + 2-Oxoglutarate <=> Mercaptopyruvate + Glutamate (R00896, EC 2.6.1.1). Catalysed by aspartate aminotransferase, cytoplasmic: GOT1, GOT1L1; aspartate aminotransferase, mitochondrial: GOT2.
  L-Cysteate <=> 3-Sulfopyruvate. L-Cysteate + 2-Oxoglutarate <=> 3-Sulfopyruvate + L-Glutamate (R02433, EC 2.6.1.1). Catalysed by aspartate aminotransferase, cytoplasmic: GOT1, GOT1L1; aspartate aminotransferase, mitochondrial: GOT2.
  L-Cystine => Thiocysteine. L-Cystine + H2O <=> Pyruvate + Ammonia + Thiocysteine (R02408, EC 4.4.1.1, 4.4.1.13). Catalysed by kynurenine---oxoglutarate transaminase / cysteine-S-conjugate beta-lyase / glutamine---phenylpyruvate transaminase: KYAT3, KYAT1; cystathionine gamma-lyase: CTH.

[Compounds on the reference map, across all species]
S-Adenosyl-L-methionine; S-Adenosyl-L-homocysteine; Pyruvate; L-Alanine; L-Aspartate; Glutathione; Sulfate; L-Serine; L-Methionine; Sulfite; L-Cysteine; 2-Oxobutanoate; L-Homocysteine; 5'-Methylthioadenosine; 3-Phospho-D-glycerate; L-Homoserine; Hydrogen sulfide; Methanethiol; L-Aspartate 4-semialdehyde; L-Cystine; L-Cysteate; 3-Sulfino-L-alanine; D-Cysteine; Mercaptopyruvate; O-Acetyl-L-serine; O-Phospho-L-serine; O-Acetyl-L-homoserine; O-Succinyl-L-homoserine; S-Adenosylmethioninamine; 4-Methylthio-2-oxobutanoic acid; 1-Aminocyclopropane-1-carboxylate; L-Homocystine; Thiocysteine; Dehydroalanine; L-Cystathionine; (S)-2-Aminobutanoate; L-Methionine S-oxide; 4-Phospho-L-aspartate; 5-Methylthio-D-ribose; N-Formylmethionine; 3-Phosphonooxypyruvate; S-Inosyl-L-homocysteine; S-Ribosyl-L-homocysteine; S-Methyl-5-thio-D-ribose 1-phosphate; S-Methyl-5-thio-D-ribulose 1-phosphate; Nicotianamine; Aminoacyl-L-methionine; S-Glutathionyl-L-cysteine; 3-Sulfinylpyruvate; 3-Sulfopyruvate; 3-Mercaptolactate; S-Sulfo-L-cysteine; Ethylene; 3-(Methylthio)propanoate; Sulfur dioxide; 1-Deoxy-D-xylulose 5-phosphate; HSO3-; (S)-3-Sulfolactate; (2R)-3-Sulfolactate; 1,2-Dihydroxy-5-(methylthio)pent-1-en-3-one; 2,3-Diketo-5-methylthiopentyl-1-phosphate; 2-Hydroxy-3-keto-5-methylthiopentenyl-1-phosphate; N-Acyl-L-homoserine lactone; 5'-S-Methyl-5'-thioinosine; gamma-L-Glutamyl-L-2-aminobutyrate; Ophthalmate; S-Methyl-1-thio-D-xylulose 5-phosphate

Name of this pathway: Cysteine and methionine metabolism - Equus przewalskii (Przewalski's horse)
KEGG pathway epz00270
Class: Metabolism > Amino acid metabolism

Cysteine and methionine are sulfur-containing amino acids. Cysteine is synthesized from serine through different pathways in different organism groups. In bacteria and plants, cysteine is converted from serine (via acetylserine) by transfer of hydrogen sulfide. In animals, methionine-derived homocysteine is used as sulfur source and its condensation product with serine (cystathionine) is converted to cysteine. Cysteine is metabolized to pyruvate in multiple routes. Methionine is an essential amino acid, which animals cannot synthesize. In bacteria and plants, methionine is synthesized from aspartate. S-Adenosylmethionine (SAM), synthesized from methionine and ATP, is a methyl group donor in many important transfer reactions including DNA methylation for regulation of gene expression. SAM may also be used to regenerate methionine in the methionine salvage pathway.

[Modules complete in this genome]
  Methionine degradation (M00035)
  Methionine salvage pathway (M00034)
  Cysteine biosynthesis, homocysteine + serine => cysteine (M00338)

[Related pathways]
  Glycolysis / Gluconeogenesis; Alanine, aspartate and glutamate metabolism; Glycine, serine and threonine metabolism; Valine, leucine and isoleucine biosynthesis; Taurine and hypotaurine metabolism; Glutathione metabolism; Pyruvate metabolism; Propanoate metabolism; Pantothenate and CoA biosynthesis; Terpenoid backbone biosynthesis; Sulfur metabolism
